Pathway: Phenylalanine, tyrosine and tryptophan biosynthesis - Paracoccidioides lutzii Pb01
KEGG pathway pbl00400
Organism: Paracoccidioides lutzii Pb01 (Eukaryotes > Fungi > Ascomycetes > Eurotiomycetes)
The steps and any description are KEGG's general ones. This genome's genes are matched to them by orthology.
Only part of this genome's gene assignments is listed here.
Class: Metabolism > Amino acid metabolism

Shikimate pathway, phosphoenolpyruvate + erythrose-4P => chorismate (module M00022, complete in this genome)
(1) Phosphoenolpyruvate + D-Erythrose 4-phosphate => 2-Dehydro-3-deoxy-D-arabino-heptonate 7-phosphate. Phosphoenolpyruvate + D-Erythrose 4-phosphate + H2O <=> 2-Dehydro-3-deoxy-D-arabino-heptonate 7-phosphate + Orthophosphate (R01826, EC 2.5.1.54). Catalysed by 3-deoxy-7-phosphoheptulonate synthase: PAAG_01383, PAAG_03237, PAAG_06096.
(2) 2-Dehydro-3-deoxy-D-arabino-heptonate 7-phosphate => 3-Dehydroquinate. 2-Dehydro-3-deoxy-D-arabino-heptonate 7-phosphate <=> 3-Dehydroquinate + Orthophosphate (R03083, EC 4.2.3.4). Catalysed by pentafunctional AROM polypeptide: PAAG_07102.
(3) 3-Dehydroquinate <=> 3-Dehydroshikimate. 3-Dehydroquinate <=> 3-Dehydroshikimate + H2O (R03084, EC 4.2.1.10). Catalysed by pentafunctional AROM polypeptide: PAAG_07102.
(4) 3-Dehydroshikimate <=> Shikimate. Shikimate + NADP+ <=> 3-Dehydroshikimate + NADPH + H+ (R02413, EC 1.1.1.25). Catalysed by pentafunctional AROM polypeptide: PAAG_07102.
(5) Shikimate => Shikimate 3-phosphate. ATP + Shikimate <=> ADP + Shikimate 3-phosphate (R02412, EC 2.7.1.71). Catalysed by pentafunctional AROM polypeptide: PAAG_07102.
(6) Shikimate 3-phosphate <=> 5-O-(1-Carboxyvinyl)-3-phosphoshikimate. Phosphoenolpyruvate + Shikimate 3-phosphate <=> Orthophosphate + 5-O-(1-Carboxyvinyl)-3-phosphoshikimate (R03460, EC 2.5.1.19). Catalysed by pentafunctional AROM polypeptide: PAAG_07102.
(7) 5-O-(1-Carboxyvinyl)-3-phosphoshikimate => Chorismate. 5-O-(1-Carboxyvinyl)-3-phosphoshikimate <=> Chorismate + Orthophosphate (R01714, EC 4.2.3.5). Catalysed by chorismate synthase: PAAG_07659.

Tryptophan biosynthesis, chorismate => tryptophan (module M00023, complete in this genome)
(1) Chorismate => Anthranilate. Chorismate + Ammonia <=> Anthranilate + Pyruvate + H2O (R00985, EC 4.1.3.27). Catalysed by anthranilate synthase component I: PAAG_05005; anthranilate synthase / indole-3-glycerol phosphate synthase / phosphoribosylanthranilate isomerase: PAAG_08668. Alternatively: Chorismate + L-Glutamine <=> Anthranilate + Pyruvate + L-Glutamate (R00986, EC 4.1.3.27). Catalysed by anthranilate synthase component I: PAAG_05005; anthranilate synthase / indole-3-glycerol phosphate synthase / phosphoribosylanthranilate isomerase: PAAG_08668.
(2) Anthranilate <=> N-(5-Phospho-D-ribosyl)anthranilate. N-(5-Phospho-D-ribosyl)anthranilate + Diphosphate <=> Anthranilate + 5-Phospho-alpha-D-ribose 1-diphosphate (R01073, EC 2.4.2.18). Catalysed by anthranilate phosphoribosyltransferase: PAAG_02762.
(3) N-(5-Phospho-D-ribosyl)anthranilate <=> 1-(2-Carboxyphenylamino)-1-deoxy-D-ribulose 5-phosphate (R03509, EC 5.3.1.24). Catalysed by anthranilate synthase / indole-3-glycerol phosphate synthase / phosphoribosylanthranilate isomerase: PAAG_08668.
(4) 1-(2-Carboxyphenylamino)-1-deoxy-D-ribulose 5-phosphate <=> Indoleglycerol phosphate. 1-(2-Carboxyphenylamino)-1-deoxy-D-ribulose 5-phosphate <=> Indoleglycerol phosphate + CO2 + H2O (R03508, EC 4.1.1.48). Catalysed by anthranilate synthase / indole-3-glycerol phosphate synthase / phosphoribosylanthranilate isomerase: PAAG_08668.
(5) Indoleglycerol phosphate <=> L-Tryptophan. L-Serine + Indoleglycerol phosphate <=> L-Tryptophan + D-Glyceraldehyde 3-phosphate + H2O (R02722, EC 4.2.1.20). Catalysed by tryptophan synthase: PAAG_06289.

Phenylalanine biosynthesis, chorismate => phenylpyruvate => phenylalanine (module M00024, complete in this genome)
(1) Chorismate <=> Prephenate (R01715, EC 5.4.99.5). Catalysed by chorismate mutase: PAAG_05198.
(2) Prephenate => Phenylpyruvate. Prephenate <=> Phenylpyruvate + H2O + CO2 (R01373, EC 4.2.1.51). Catalysed by prephenate dehydratase: PAAG_07380.
(3) Phenylpyruvate <=> L-Phenylalanine. L-Phenylalanine + 2-Oxoglutarate <=> Phenylpyruvate + L-Glutamate (R00694, EC 2.6.1.1, 2.6.1.5, 2.6.1.57, 2.6.1.9). Catalysed by histidinol-phosphate aminotransferase: PAAG_02180; aromatic amino acid aminotransferase I / 2-aminoadipate transaminase: PAAG_05743; aspartate aminotransferase, cytoplasmic: PAAG_01144, PAAG_06506; aspartate aminotransferase, mitochondrial: PAAG_02603.

Tyrosine biosynthesis, chorismate => HPP => tyrosine (module M00025, complete in this genome)
(1) Chorismate <=> Prephenate. Reaction R01715 (PAAG_05198), as in step 1 of module M00024.
(2) Prephenate <=> 3-(4-Hydroxyphenyl)pyruvate. Prephenate + NADP+ <=> 3-(4-Hydroxyphenyl)pyruvate + CO2 + NADPH + H+ (R01730, EC 1.3.1.13). Catalysed by prephenate dehydrogenase (NADP+): PAAG_01432.
(3) 3-(4-Hydroxyphenyl)pyruvate <=> L-Tyrosine. L-Tyrosine + 2-Oxoglutarate <=> 3-(4-Hydroxyphenyl)pyruvate + L-Glutamate (R00734, EC 2.6.1.1, 2.6.1.5, 2.6.1.57, 2.6.1.9). Catalysed by histidinol-phosphate aminotransferase: PAAG_02180; aromatic amino acid aminotransferase I / 2-aminoadipate transaminase: PAAG_05743; aspartate aminotransferase, cytoplasmic: PAAG_01144, PAAG_06506; aspartate aminotransferase, mitochondrial: PAAG_02603.

Further reactions
L-Arogenate => L-Phenylalanine. L-Arogenate <=> L-Phenylalanine + H2O + CO2 (R00691, EC 4.2.1.51). Catalysed by prephenate dehydratase: PAAG_07380.
3-Dehydroshikimate => 3,4-Dihydroxybenzoate. 3-Dehydroshikimate <=> 3,4-Dihydroxybenzoate + H2O (R01627, EC 4.2.1.118). Catalysed by 3-dehydroshikimate dehydratase: PAAG_09037.

Modules complete in this genome
Shikimate pathway, phosphoenolpyruvate + erythrose-4P => chorismate (M00022)
Tryptophan biosynthesis, chorismate => tryptophan (M00023)
Phenylalanine biosynthesis, chorismate => phenylpyruvate => phenylalanine (M00024)
Tyrosine biosynthesis, chorismate => HPP => tyrosine (M00025)
